L-kynurenine degradation in Solitalea longa

Class: Amino-acid degradation. Proteins placed by automatic annotation (unreviewed entries).

Sub-pathway: L-alanine and anthranilate from L-kynurenine
Step 1 of 1: kynureninase (EC 3.7.1.3). Genes: kynU (C3K47_18035, A0A2S4ZY90)
  3-hydroxy-L-kynurenine + H2O = 3-hydroxyanthranilate + L-alanine + H(+) [RHEA:25143]
  L-kynurenine + H2O = anthranilate + L-alanine + H(+) [RHEA:16813]
